Organism: Floccifex porci. Proteins placed by automatic annotation (unreviewed entries).

Sub-pathway: CDP-diacylglycerol from sn-glycerol 3-phosphate
Step 3 of 3: phosphatidate cytidylyltransferase (EC 2.7.7.41). Genes: FYJ50_06925 (A0A7X2N3K3)
  a 1,2-diacyl-sn-glycero-3-phosphate + CTP + H(+) = a CDP-1,2-diacyl-sn-glycerol + diphosphate [RHEA:16229]

Pathway: CDP-diacylglycerol biosynthesis (phospholipid metabolism) in Floccifex porci.
